3-phenylpropanoate degradation in Acinetobacter bohemicus

Class: Aromatic compound metabolism. Proteins placed by automatic annotation (unreviewed entries).

Member: 3-carboxyethylcatechol 2,3-dioxygenase (EC 1.13.11.16). Genes: SAMN05444586_1002184 (A0A1I6PLS6), SAMN05444586_100912 (A0A1I6SZ33)
  (2E)-3-(2,3-dihydroxyphenyl)prop-2-enoate + O2 = (2Z,4E,7E)-2-hydroxy-6-oxonona-2,4,7-trienedioate + H(+) [RHEA:25054]
  3-(2,3-dihydroxyphenyl)propanoate + O2 = (2Z,4E)-2-hydroxy-6-oxonona-2,4-dienedioate + H(+) [RHEA:23840]
